A KEGG organism pathway
Organism: Basilea psittacipulmonis (Prokaryotes > Bacteria > Betaproteobacteria > Basilea)
Genes are placed on KEGG's reference pathway by orthology. The organism may not use every step.

## Reaction sequence 1
(1) Pimeloyl-[acyl-carrier protein] => 8-Amino-7-oxononanoate. Pimeloyl-[acyl-carrier protein] + L-Alanine <=> 8-Amino-7-oxononanoate + Acyl-carrier protein + CO2 (R10124, EC 2.3.1.47). Catalysed by 8-amino-7-oxononanoate synthase: IX83_01390.
(2) New starting compound: Pimeloyl-CoA => 8-Amino-7-oxononanoate. Pimeloyl-CoA + L-Alanine <=> 8-Amino-7-oxononanoate + CoA + CO2 (R03210, EC 2.3.1.47). Catalysed by 8-amino-7-oxononanoate synthase: IX83_01390.
(3) 8-Amino-7-oxononanoate => 7,8-Diaminononanoate. S-Adenosyl-L-methionine + 8-Amino-7-oxononanoate <=> S-Adenosyl-4-methylthio-2-oxobutanoate + 7,8-Diaminononanoate (R03231, EC 2.6.1.62). Catalysed by adenosylmethionine---8-amino-7-oxononanoate aminotransferase: IX83_01395.
(4) 7,8-Diaminononanoate => Dethiobiotin. ATP + 7,8-Diaminononanoate + CO2 <=> ADP + Orthophosphate + Dethiobiotin (R03182, EC 6.3.3.3). Catalysed by dethiobiotin synthetase: IX83_01375.
(5) Dethiobiotin => Biotin. Dethiobiotin + Sulfur donor + 2 S-Adenosyl-L-methionine + 2 e- + 2 H+ <=> Biotin + 2 L-Methionine + 2 5'-Deoxyadenosine (R01078, EC 2.8.1.6). Catalysed by biotin synthase: IX83_06785.

## Reaction sequence 2 (genes listed for only part of it)
(1) Malonyl-[acyl-carrier protein] => Malonyl-[acp] methyl ester. S-Adenosyl-L-methionine + Malonyl-[acyl-carrier protein] <=> S-Adenosyl-L-homocysteine + Malonyl-[acp] methyl ester (R09543, EC 2.1.1.197). Catalysed by malonyl-CoA O-methyltransferase: IX83_01035, IX83_01380.
(2) Malonyl-[acp] methyl ester => 3-Ketoglutaryl-[acp] methyl ester. Malonyl-[acp] methyl ester + Malonyl-[acyl-carrier protein] <=> 3-Ketoglutaryl-[acp] methyl ester + CO2 + Acyl-carrier protein (R10115, EC 2.3.1.179, 2.3.1.41). Catalysed by 3-oxoacyl-[acyl-carrier-protein] synthase I: IX83_08140; 3-oxoacyl-[acyl-carrier-protein] synthase II: IX83_08015, IX83_08160.
(3) 3-Ketoglutaryl-[acp] methyl ester => 3-Hydroxyglutaryl-[acp] methyl ester. 3-Ketoglutaryl-[acp] methyl ester + NADPH + H+ <=> 3-Hydroxyglutaryl-[acp] methyl ester + NADP+ (R10116, EC 1.1.1.100). Catalysed by 3-oxoacyl-[acyl-carrier protein] reductase: fabG (IX83_08025), fabG (IX83_08155).
(4) 3-Hydroxyglutaryl-[acp] methyl ester => Enoylglutaryl-[acp] methyl ester. 3-Hydroxyglutaryl-[acp] methyl ester <=> Enoylglutaryl-[acp] methyl ester + H2O (R10117, EC 4.2.1.59). Catalysed by 3-hydroxyacyl-[acyl-carrier-protein] dehydratase: fabZ (IX83_04355).
(5) Enoylglutaryl-[acp] methyl ester => Glutaryl-[acp] methyl ester. Enoylglutaryl-[acp] methyl ester + NADPH + H+ <=> Glutaryl-[acp] methyl ester + NADP+ (R10118, EC 1.3.1.10). Catalysed by enoyl-[acyl-carrier protein] reductase I: IX83_06795.
(6) Glutaryl-[acp] methyl ester => 3-Ketopimeloyl-[acp] methyl ester. Glutaryl-[acp] methyl ester + Malonyl-[acyl-carrier protein] <=> 3-Ketopimeloyl-[acp] methyl ester + CO2 + Acyl-carrier protein (R10119, EC 2.3.1.179, 2.3.1.41). Catalysed by 3-oxoacyl-[acyl-carrier-protein] synthase I: IX83_08140; 3-oxoacyl-[acyl-carrier-protein] synthase II: IX83_08015, IX83_08160.
(7) 3-Ketopimeloyl-[acp] methyl ester => 3-Hydroxypimeloyl-[acp] methyl ester. 3-Ketopimeloyl-[acp] methyl ester + NADPH + H+ <=> 3-Hydroxypimeloyl-[acp] methyl ester + NADP+ (R10120, EC 1.1.1.100). Catalysed by 3-oxoacyl-[acyl-carrier protein] reductase: fabG.
(8) 3-Hydroxypimeloyl-[acp] methyl ester => Enoylpimeloyl-[acp] methyl ester. 3-Hydroxypimeloyl-[acp] methyl ester <=> Enoylpimeloyl-[acp] methyl ester + H2O (R10121, EC 4.2.1.59). Catalysed by 3-hydroxyacyl-[acyl-carrier-protein] dehydratase: fabZ.
(9) Enoylpimeloyl-[acp] methyl ester => Pimeloyl-[acyl-carrier protein] methyl ester. Enoylpimeloyl-[acp] methyl ester + NADPH + H+ <=> Pimeloyl-[acyl-carrier protein] methyl ester + NADP+ (R10122, EC 1.3.1.10). Catalysed by enoyl-[acyl-carrier protein] reductase I: IX83_06795.
(10) Pimeloyl-[acyl-carrier protein] methyl ester => Pimeloyl-[acyl-carrier protein]. Reaction R09725. No gene is listed for this step.

## Further reactions
- 8-Amino-7-(carboxyamino)nonanoate => Dethiobiotin. 8-Amino-7-(carboxyamino)nonanoate + ATP <=> Dethiobiotin + ADP + Orthophosphate (R12934, EC 6.3.3.3). Catalysed by dethiobiotin synthetase: IX83_01375.
- Biotin => Biotinyl-5'-AMP. ATP + Biotin <=> Diphosphate + Biotinyl-5'-AMP (R01074, EC 6.3.4.15). Catalysed by BirA family transcriptional regulator, biotin operon repressor / biotin---[acetyl-CoA-carboxylase] ligase: IX83_00470.
- Biotinyl-5'-AMP => Holo-[carboxylase]. Biotinyl-5'-AMP + Apo-[carboxylase] <=> AMP + Holo-[carboxylase] (R05145, EC 6.3.4.15). Catalysed by BirA family transcriptional regulator, biotin operon repressor / biotin---[acetyl-CoA-carboxylase] ligase: IX83_00470.

The pathway described above: Biotin metabolism - Basilea psittacipulmonis
KEGG pathway bpsi00780
Class: Metabolism > Metabolism of cofactors and vitamins

Biotin (vitamin H or vitamin B7) is the essential cofactor of biotin-dependent carboxylases, such as pyruvate carboxylase and acetyl-CoA carboxylase. Mammals cannot synthesize biotin, while in bacteria, fungi, and plants it is synthesized from pimelate thioester through different pathways. In E. coli and many organisms, pimelate thioester is derived from malonyl-ACP. The pathway starts with the methylation to malonyl-ACP methyl ester, followed by the fatty acid chain elongation cycle to form pimeloyl-ACP methyl ester, which is then demethylated to form pimeloyl-ACP. Pimeloyl-ACP is converted to biotin through the final four steps in the biotin bicyclic ring assembly, which are conserved among biotin-producing organisms. In B. subtilis, biotin is derived from pimeloyl-ACP formed by oxidative cleavage of long-chain acyl-ACPs. Some bacteria synthesize biotin from pimeloyl-CoA derived from pimelate. Biotin is covalently attached to biotin-dependent carboxylase by biotin protein ligase, also known as holocarboxylase synthase in mammals, to form an active holocarboxylase. After degradation of the biotinylated carboxylase into biocytin, it is further degraded by biotinidase to release free biotin, which is recycled in holocarboxylase synthesis. Biotin is catabolized by beta-oxidation of the valeric acid side chain or oxidation of sulfur in the heterocyclic ring.

## Modules complete in this genome
- Biotin biosynthesis, pimeloyl-ACP/CoA => biotin (M00123)
